Organism: Alternaria atra. Proteins placed by automatic annotation (unreviewed entries).

Sub-pathway: (S)-3-hydroxy-3-methylglutaryl-CoA from 3-isovaleryl-CoA
Step 2 of 3: methylcrotonoyl-CoA carboxylase (EC 6.4.1.4). Genes: ALTATR162_LOCUS11647 (A0A8J2N5D0)
  3-methylbut-2-enoyl-CoA + hydrogencarbonate + ATP = 3-methyl-(2E)-glutaconyl-CoA + ADP + phosphate + H(+) [RHEA:13589]

Not placed at a step:
Member: propionyl-CoA carboxylase (EC 6.4.1.3). Genes: ALTATR162_LOCUS903 (A0A8J2HWJ0)
  propanoyl-CoA + hydrogencarbonate + ATP = (S)-methylmalonyl-CoA + ADP + phosphate + H(+) [RHEA:23720]
  butanoyl-CoA + hydrogencarbonate + ATP = (2S)-ethylmalonyl-CoA + ADP + phosphate + H(+) [RHEA:59520]

Pathway: L-leucine degradation (amino-acid degradation) in Alternaria atra.
